Pathway: Cysteine and methionine metabolism - Petrotoga mobilis
KEGG pathway pmo00270
Organism: Petrotoga mobilis (Prokaryotes > Bacteria > Thermotogota > Petrotoga)
Genes are placed on KEGG's reference pathway by orthology. The organism may not use every step.
Class: Metabolism > Amino acid metabolism

Cysteine biosynthesis, serine => cysteine (module M00021, complete in this genome)
1. L-Serine <=> O-Acetyl-L-serine. L-Serine + Acetyl-CoA <=> O-Acetyl-L-serine + CoA (R00586, EC 2.3.1.30). Catalysed by serine O-acetyltransferase: Pmob_1481.
2. O-Acetyl-L-serine + Hydrogen sulfide => L-Cysteine. O-Acetyl-L-serine + Hydrogen sulfide <=> L-Cysteine + Acetate (R00897, EC 2.5.1.47). Catalysed by cysteine synthase: Pmob_1480, Pmob_1727.

Methionine biosynthesis, aspartate => homoserine => methionine (module M00017, partly present)
1. L-Aspartate => 4-Phospho-L-aspartate. ATP + L-Aspartate <=> ADP + 4-Phospho-L-aspartate (R00480, EC 2.7.2.4). Catalysed by aspartate kinase: Pmob_1221.
2. 4-Phospho-L-aspartate => L-Aspartate 4-semialdehyde. L-Aspartate 4-semialdehyde + Orthophosphate + NADP+ <=> 4-Phospho-L-aspartate + NADPH + H+ (R02291, EC 1.2.1.11). Catalysed by aspartate-semialdehyde dehydrogenase: Pmob_1226.
3. L-Aspartate 4-semialdehyde <=> L-Homoserine. L-Homoserine + NAD+ <=> L-Aspartate 4-semialdehyde + NADH + H+ (R01773, EC 1.1.1.3). Catalysed by homoserine dehydrogenase: Pmob_1153. Alternatively: L-Homoserine + NADP+ <=> L-Aspartate 4-semialdehyde + NADPH + H+ (R01775, EC 1.1.1.3). Catalysed by homoserine dehydrogenase: Pmob_1153.
4. L-Homoserine <=> O-Succinyl-L-homoserine. Succinyl-CoA + L-Homoserine <=> CoA + O-Succinyl-L-homoserine (R01777, EC 2.3.1.46). Catalysed by homoserine O-succinyltransferase/O-acetyltransferase: Pmob_0733.
5. O-Succinyl-L-homoserine => L-Cystathionine. Reaction R03260. No gene is listed for this step.
6. From the product of step 3: L-Homoserine => O-Phospho-L-homoserine. ATP + L-Homoserine <=> ADP + O-Phospho-L-homoserine (R01771, EC 2.7.1.39). Catalysed by homoserine kinase: Pmob_1581.
7. O-Phospho-L-homoserine => L-Cystathionine. Reaction R13363. No gene is listed for this step.
8. L-Cystathionine => L-Homocysteine. L-Cystathionine + H2O <=> L-Homocysteine + Ammonia + Pyruvate (R01286, EC 4.4.1.13). Catalysed by cysteine-S-conjugate beta-lyase: Pmob_1758.
9. L-Homocysteine => L-Methionine. 5-Methyltetrahydrofolate + L-Homocysteine <=> Tetrahydrofolate + L-Methionine (R00946, EC 2.1.1.13). Catalysed by 5-methyltetrahydrofolate--homocysteine methyltransferase: Pmob_1792.

Methionine degradation (module M00035, partly present)
1. L-Methionine => S-Adenosyl-L-methionine. Orthophosphate + Diphosphate + S-Adenosyl-L-methionine <=> ATP + L-Methionine + H2O (R00177, EC 2.5.1.6). Catalysed by S-adenosylmethionine synthetase: Pmob_1383.
2. S-Adenosyl-L-methionine => S-Adenosyl-L-homocysteine. Reaction R04858. No gene is listed for this step.
3. S-Adenosyl-L-homocysteine => L-Homocysteine. S-Adenosyl-L-homocysteine + H2O <=> Adenosine + L-Homocysteine (R00192, EC 3.13.2.1). Catalysed by adenosylhomocysteinase: Pmob_1467.
4. L-Serine + L-Homocysteine => L-Cystathionine. Reaction R01290. No gene is listed for this step.

Further reactions
S-Adenosyl-L-methionine => S-Adenosylmethioninamine. S-Adenosyl-L-methionine + H+ <=> S-Adenosylmethioninamine + CO2 (R00178, EC 4.1.1.50). Catalysed by S-adenosylmethionine decarboxylase: Pmob_1418.
S-Adenosylmethioninamine => 5'-Methylthioadenosine. S-Adenosylmethioninamine + Putrescine <=> 5'-Methylthioadenosine + Spermidine (R01920, EC 2.5.1.16). Catalysed by spermidine synthase: Pmob_1417.
5-Methylthio-D-ribose => S-Methyl-5-thio-D-ribose 1-phosphate. ATP + 5-Methylthio-D-ribose <=> ADP + S-Methyl-5-thio-D-ribose 1-phosphate (R04143, EC 2.7.1.100). Catalysed by 5-methylthioribose kinase: Pmob_0641.
S-Methyl-5-thio-D-ribose 1-phosphate <=> S-Methyl-5-thio-D-ribulose 1-phosphate (R04420, EC 5.3.1.23). Catalysed by methylthioribose-1-phosphate isomerase: Pmob_0639, Pmob_0810.
Methanethiol => L-Methionine. O-Acetyl-L-homoserine + Methanethiol <=> L-Methionine + Acetate (R00651, EC 2.5.1.49). Catalysed by O-acetylhomoserine (thiol)-lyase: Pmob_0734.
5'-Methylthioadenosine => 5'-S-Methyl-5'-thioinosine. 5'-Methylthioadenosine + H2O <=> 5'-S-Methyl-5'-thioinosine + Ammonia (R09660, EC 3.5.4.31). Catalysed by 5-methylthioadenosine/S-adenosylhomocysteine deaminase: Pmob_0758.
S-Inosyl-L-homocysteine => S-Adenosyl-L-homocysteine. S-Adenosyl-L-homocysteine + H2O <=> S-Inosyl-L-homocysteine + Ammonia (R00193, EC 3.5.4.28). Catalysed by 5-methylthioadenosine/S-adenosylhomocysteine deaminase: Pmob_0758.
L-Homoserine => O-Acetyl-L-homoserine. Acetyl-CoA + L-Homoserine <=> CoA + O-Acetyl-L-homoserine (R01776, EC 2.3.1.31). Catalysed by homoserine O-succinyltransferase/O-acetyltransferase: Pmob_0733.
O-Acetyl-L-homoserine => L-Homocysteine. O-Acetyl-L-homoserine + Hydrogen sulfide <=> L-Homocysteine + Acetate (R01287, EC 2.5.1.49). Catalysed by O-acetylhomoserine (thiol)-lyase: Pmob_0734.
O-Acetyl-L-homoserine => L-Homocysteine. O-Acetyl-L-homoserine + Thiosulfate + Thioredoxin + H+ <=> L-Homocysteine + Sulfite + Thioredoxin disulfide + Acetate (R02026). Catalysed by O-acetylhomoserine (thiol)-lyase: Pmob_0734.
2-Oxobutanoate <=> (S)-2-Aminobutanoate. (S)-2-Aminobutanoate + 2-Oxoglutarate <=> 2-Oxobutanoate + L-Glutamate (R10991, EC 2.6.1.42). Catalysed by branched-chain amino acid aminotransferase: Pmob_0179.
L-Cysteine <=> Pyruvate. L-Cysteine + H2O <=> Hydrogen sulfide + Pyruvate + Ammonia (R00782, EC 4.4.1.13). Catalysed by cysteine-S-conjugate beta-lyase: Pmob_1758.
3-Sulfino-L-alanine => 3-Sulfinylpyruvate. 3-Sulfino-L-alanine + 2-Oxoglutarate <=> 3-Sulfinylpyruvate + L-Glutamate (R02619, EC 2.6.1.1). Catalysed by aspartate aminotransferase: Pmob_1817, Pmob_0313.
Mercaptopyruvate => 3-Mercaptolactate. 3-Mercaptolactate + NAD+ <=> Mercaptopyruvate + NADH + H+ (R03104, EC 1.1.1.27). Catalysed by L-lactate dehydrogenase: Pmob_1893.
L-Cysteine <=> Mercaptopyruvate. L-Cysteine + 2-Oxoglutarate <=> Mercaptopyruvate + Glutamate (R00896, EC 2.6.1.1). Catalysed by aspartate aminotransferase: Pmob_1817, Pmob_0313.
L-Cysteate <=> 3-Sulfopyruvate. L-Cysteate + 2-Oxoglutarate <=> 3-Sulfopyruvate + L-Glutamate (R02433, EC 2.6.1.1). Catalysed by aspartate aminotransferase: Pmob_1817, Pmob_0313.
L-Cystine => Thiocysteine. L-Cystine + H2O <=> Pyruvate + Ammonia + Thiocysteine (R02408, EC 4.4.1.13). Catalysed by cysteine-S-conjugate beta-lyase: Pmob_1758.
L-Serine => Dehydroalanine. L-Serine <=> Dehydroalanine + H2O (R00590, EC 4.3.1.17). Catalysed by L-serine dehydratase: Pmob_1759, Pmob_1760.
O-Phospho-L-serine => L-Cysteine. O-Phospho-L-serine + Hydrogen sulfide <=> L-Cysteine + Orthophosphate (R07274, EC 2.5.1.47). Catalysed by cysteine synthase: Pmob_1480, Pmob_1727.
L-Methionine S-oxide => L-Methionine. L-Methionine + Thioredoxin disulfide + H2O <=> L-Methionine S-oxide + Thioredoxin (R02025, EC 1.8.4.14). Catalysed by L-methionine (R)-S-oxide reductase: Pmob_0532.

Modules complete in this genome
Cysteine biosynthesis, serine => cysteine (M00021)
